Organism: Theileria parva. Proteins placed by automatic annotation (unreviewed entries).

Sub-pathway: L-tryptophan from chorismate
Step 4 of 5: indole-3-glycerol-phosphate synthase (EC 4.1.1.48). Genes: TP02_0269 (Q4N5M1)
  1-(2-carboxyphenylamino)-1-deoxy-D-ribulose 5-phosphate + H(+) = (1S,2R)-1-C-(indol-3-yl)glycerol 3-phosphate + CO2 + H2O [RHEA:23476]

Pathway: L-tryptophan biosynthesis (amino-acid biosynthesis) in Theileria parva.
